One subsystem of Flavobacterium_frigidarium_A3_bc50__testmultiplegenomes.RAST.fbamodel (TheMEMOLab/SalmonMicrobialGenomeAtlas_SMGA), a genome-scale metabolic model of Flavobacterium frigidarium: 6 reactions and 5 genes.
The model file names no subsystems; reactions are grouped by the subsystem or pathway that their identifiers have in BiGG, VMH, KEGG or MetaCyc, so a group may be only a fragment of its pathway.

1. adenylyltransferase and sulfurtransferase MOCS3, EC 2.7.7.80
   PPi + Carboxyadenylated-MPT-synthases → ATP + MPT Synthases  (cytosol_0)
   Genes: Flavobacterium_frigidarium_A3_bc50__testmultiplegenomes.RAST.CDS.1174

2. thiocarboxylated molybdopterin synthase cyclic pyranopterin monophosphate sulfurtransferase, EC 2.8.1.12
   Molybdopterin + 2 MPT Synthases → H2O + 8-amino-2,12,12-trihydroxy-4,4a,5a,6,9,10,11,11a,12,12a-decahydro-[1,3,2]dioxaphosphinino[4',5':5,6]pyrano[3,2-g]pteridine 2-oxide + 2 Thiocarboxylated-MPT-synthases  (cytosol_0)
   Genes: Flavobacterium_frigidarium_A3_bc50__testmultiplegenomes.RAST.CDS.1175

3. rxn45996_c0, EC 4.6.1.17
   H2O + (8S)-3',8-cyclo-7,8-dihydroguanosine 5'-triphosphate ⇌ PPi + 8-amino-2,12,12-trihydroxy-4,4a,5a,6,9,10,11,11a,12,12a-decahydro-[1,3,2]dioxaphosphinino[4',5':5,6]pyrano[3,2-g]pteridine 2-oxide  (cytosol_0)
   Genes: Flavobacterium_frigidarium_A3_bc50__testmultiplegenomes.RAST.CDS.1176

4. rxn45425_c0, EC 4.1.99.22
   S-Adenosyl-L-methionine + GTP + A(H2) ⇌ L-Methionine + H+ + 5'-Deoxyadenosine + an oxidized electron carrier + (8S)-3',8-cyclo-7,8-dihydroguanosine 5'-triphosphate  (cytosol_0)
   Genes: Flavobacterium_frigidarium_A3_bc50__testmultiplegenomes.RAST.CDS.1177

5. ATP:molybdopterin adenylyltransferase, EC 2.7.7.75
   ATP + Molybdopterin ⇌ PPi + 5'-O-{[({[(5aR,8R,9aR)-2-amino-4-oxo-6-sulfanyl-7-sulfido-3,5,5a,8,9a,10-hexahydro-4H-pyrano[3,2-g]pteridin-8-yl]methoxy}phosphinato)oxy]phosphinato}adenosine  (cytosol_0)
   Genes: Flavobacterium_frigidarium_A3_bc50__testmultiplegenomes.RAST.CDS.1176

6. adenylyl molybdopterin molybdate molybdate transferase AMP forming, EC 2.10.1.1
   H+ + Molybdate + 5'-O-{[({[(5aR,8R,9aR)-2-amino-4-oxo-6-sulfanyl-7-sulfido-3,5,5a,8,9a,10-hexahydro-4H-pyrano[3,2-g]pteridin-8-yl]methoxy}phosphinato)oxy]phosphinato}adenosine → H2O + AMP + Mo-molybdopterin  (cytosol_0)
   Genes: Flavobacterium_frigidarium_A3_bc50__testmultiplegenomes.RAST.CDS.1169

Subsystem: molybdenum cofactor biosynthesis